# Phenylalanine, tyrosine and tryptophan biosynthesis - Acetobacter pasteurianus IFO 3283-07
KEGG pathway apu00400
Organism: Acetobacter pasteurianus IFO 3283-07 (Prokaryotes > Bacteria > Alphaproteobacteria > Acetobacter)
Derived from the reference map by orthology, which does not show that the pathway is active here.
Class: Metabolism > Amino acid metabolism

Shikimate pathway, phosphoenolpyruvate + erythrose-4P => chorismate (module M00022, complete in this genome)
1) Phosphoenolpyruvate + D-Erythrose 4-phosphate => 2-Dehydro-3-deoxy-D-arabino-heptonate 7-phosphate. Phosphoenolpyruvate + D-Erythrose 4-phosphate + H2O <=> 2-Dehydro-3-deoxy-D-arabino-heptonate 7-phosphate + Orthophosphate (R01826, EC 2.5.1.54). Catalysed by 3-deoxy-7-phosphoheptulonate synthase: APA07_19150.
2) 2-Dehydro-3-deoxy-D-arabino-heptonate 7-phosphate => 3-Dehydroquinate. 2-Dehydro-3-deoxy-D-arabino-heptonate 7-phosphate <=> 3-Dehydroquinate + Orthophosphate (R03083, EC 4.2.3.4). Catalysed by shikimate kinase / 3-dehydroquinate synthase: APA07_07870.
3) 3-Dehydroquinate <=> 3-Dehydroshikimate. 3-Dehydroquinate <=> 3-Dehydroshikimate + H2O (R03084, EC 4.2.1.10). Catalysed by 3-dehydroquinate dehydratase II: APA07_25190.
4) 3-Dehydroshikimate <=> Shikimate. Shikimate + NADP+ <=> 3-Dehydroshikimate + NADPH + H+ (R02413, EC 1.1.1.25). Catalysed by shikimate dehydrogenase: APA07_08690.
5) Shikimate => Shikimate 3-phosphate. ATP + Shikimate <=> ADP + Shikimate 3-phosphate (R02412, EC 2.7.1.71). Catalysed by shikimate kinase / 3-dehydroquinate synthase: APA07_07870.
6) Shikimate 3-phosphate <=> 5-O-(1-Carboxyvinyl)-3-phosphoshikimate. Phosphoenolpyruvate + Shikimate 3-phosphate <=> Orthophosphate + 5-O-(1-Carboxyvinyl)-3-phosphoshikimate (R03460, EC 2.5.1.19). Catalysed by 3-phosphoshikimate 1-carboxyvinyltransferase: APA07_00580.
7) 5-O-(1-Carboxyvinyl)-3-phosphoshikimate => Chorismate. 5-O-(1-Carboxyvinyl)-3-phosphoshikimate <=> Chorismate + Orthophosphate (R01714, EC 4.2.3.5). Catalysed by chorismate synthase: APA07_11530.

Tryptophan biosynthesis, chorismate => tryptophan (module M00023, complete in this genome)
1) Chorismate => Anthranilate. Chorismate + Ammonia <=> Anthranilate + Pyruvate + H2O (R00985, EC 4.1.3.27). Catalysed by anthranilate synthase component I: APA07_12230; anthranilate synthase component II: APA07_12220. Alternatively: Chorismate + L-Glutamine <=> Anthranilate + Pyruvate + L-Glutamate (R00986, EC 4.1.3.27). Catalysed by anthranilate synthase component I: APA07_12230; anthranilate synthase component II: APA07_12220.
2) Anthranilate <=> N-(5-Phospho-D-ribosyl)anthranilate. N-(5-Phospho-D-ribosyl)anthranilate + Diphosphate <=> Anthranilate + 5-Phospho-alpha-D-ribose 1-diphosphate (R01073, EC 2.4.2.18). Catalysed by anthranilate phosphoribosyltransferase: APA07_12210.
3) N-(5-Phospho-D-ribosyl)anthranilate <=> 1-(2-Carboxyphenylamino)-1-deoxy-D-ribulose 5-phosphate (R03509, EC 5.3.1.24). Catalysed by phosphoribosylanthranilate isomerase: APA07_21730.
4) 1-(2-Carboxyphenylamino)-1-deoxy-D-ribulose 5-phosphate <=> Indoleglycerol phosphate. 1-(2-Carboxyphenylamino)-1-deoxy-D-ribulose 5-phosphate <=> Indoleglycerol phosphate + CO2 + H2O (R03508, EC 4.1.1.48). Catalysed by indole-3-glycerol phosphate synthase: APA07_12200.
5) Indoleglycerol phosphate <=> L-Tryptophan. L-Serine + Indoleglycerol phosphate <=> L-Tryptophan + D-Glyceraldehyde 3-phosphate + H2O (R02722, EC 4.2.1.20). Catalysed by tryptophan synthase alpha chain: APA07_03120; tryptophan synthase beta chain: APA07_03110.

Phenylalanine biosynthesis, chorismate => phenylpyruvate => phenylalanine (module M00024, partly present)
1) Chorismate <=> Prephenate (R01715, EC 5.4.99.5). Catalysed by chorismate mutase: APA07_10690.
2) Prephenate => Phenylpyruvate. Prephenate <=> Phenylpyruvate + H2O + CO2 (R01373, EC 4.2.1.51). Catalysed by prephenate dehydratase: APA07_11870.
3) Phenylpyruvate <=> L-Phenylalanine. L-Phenylalanine + 2-Oxoglutarate <=> Phenylpyruvate + L-Glutamate (R00694, EC 2.6.1.1, 2.6.1.9). Catalysed by aspartate aminotransferase: APA07_19530, APA07_19540, APA07_20750; histidinol-phosphate aminotransferase: APA07_23090.

Further reactions
* Prephenate <=> 3-(4-Hydroxyphenyl)pyruvate. Prephenate + NAD+ <=> 3-(4-Hydroxyphenyl)pyruvate + CO2 + NADH + H+ (R01728, EC 1.3.1.12). Catalysed by cyclohexadieny/prephenate dehydrogenase: APA07_02020.
* 3-(4-Hydroxyphenyl)pyruvate <=> L-Tyrosine. L-Tyrosine + 2-Oxoglutarate <=> 3-(4-Hydroxyphenyl)pyruvate + L-Glutamate (R00734, EC 2.6.1.1, 2.6.1.9). Catalysed by aspartate aminotransferase: APA07_19530, APA07_19540, APA07_20750; histidinol-phosphate aminotransferase: APA07_23090.
* L-Arogenate => L-Tyrosine. L-Arogenate + NAD+ <=> L-Tyrosine + CO2 + NADH + H+ (R00732, EC 1.3.1.43). Catalysed by cyclohexadieny/prephenate dehydrogenase: APA07_02020.
* L-Arogenate => L-Phenylalanine. L-Arogenate <=> L-Phenylalanine + H2O + CO2 (R00691, EC 4.2.1.51). Catalysed by prephenate dehydratase: APA07_11870.
* Shikimate <=> 3-Dehydroshikimate. Shikimate + PQQ <=> 3-Dehydroshikimate + PQQH2 (R02415, EC 1.1.5.8). Catalysed by quinate dehydrogenase (quinone): APA07_21550.
* Indoleglycerol phosphate <=> Indole. Indoleglycerol phosphate <=> Indole + D-Glyceraldehyde 3-phosphate (R02340, EC 4.2.1.20). Catalysed by tryptophan synthase alpha chain: APA07_03120; tryptophan synthase beta chain: APA07_03110.
* Indole => L-Tryptophan. L-Serine + Indole <=> L-Tryptophan + H2O (R00674, EC 4.2.1.20). Catalysed by tryptophan synthase alpha chain: APA07_03120; tryptophan synthase beta chain: APA07_03110.
* Quinate <=> 3-Dehydroquinate. Quinate + PQQ <=> PQQH2 + 3-Dehydroquinate (R01873, EC 1.1.5.8). Catalysed by quinate dehydrogenase (quinone): APA07_21550.

Modules complete in this genome
* Shikimate pathway, phosphoenolpyruvate + erythrose-4P => chorismate (M00022)
* Tryptophan biosynthesis, chorismate => tryptophan (M00023)
